TRNA-queuosine biosynthesis in Corynebacterium endometrii

Class: tRNA modification. Proteins placed by automatic annotation (unreviewed entries).

Member: tRNA-guanosine(34) preQ1 transglycosylase (EC 2.4.2.29). Genes: tgt (CENDO_00890, A0A4P7QFB2)
  7-aminomethyl-7-carbaguanine + guanosine(34) in tRNA = 7-aminomethyl-7-carbaguanosine(34) in tRNA + guanine [RHEA:24104]
